Pathway: Inositol phosphate metabolism - Thermococcus nautili
KEGG pathway tnu00562
Organism: Thermococcus nautili (Prokaryotes > Archaea > Methanobacteriota > Thermococcus)
The steps and any description are KEGG's general ones. This genome's genes are matched to them by orthology.
Class: Metabolism > Carbohydrate metabolism

[Reactions]
* 1D-myo-Inositol 3-phosphate => myo-Inositol. 1D-myo-Inositol 3-phosphate + H2O <=> myo-Inositol + Orthophosphate (R01187, EC 3.1.3.25). Catalysed by myo-inositol-1(or 4)-monophosphatase: BD01_1032.
* Inositol 1-phosphate => myo-Inositol. Inositol 1-phosphate + H2O <=> myo-Inositol + Orthophosphate (R01185, EC 3.1.3.25). Catalysed by myo-inositol-1(or 4)-monophosphatase: BD01_1032.
* Glycerone phosphate => D-Glyceraldehyde 3-phosphate. D-Glyceraldehyde 3-phosphate <=> Glycerone phosphate (R01015, EC 5.3.1.1). Catalysed by triosephosphate isomerase (TIM): BD01_1836.
* 1D-myo-Inositol 3-phosphate => CDP-1L-myo-inositol. CTP + 1D-myo-Inositol 3-phosphate <=> Diphosphate + CDP-1L-myo-inositol (R09669, EC 2.7.7.74). Catalysed by 1L-myo-inositol 1-phosphate cytidylyltransferase / CDP-L-myo-inositol myo-inositolphosphotransferase: BD01_1626.
* CDP-1L-myo-inositol + 1D-myo-Inositol 3-phosphate => Bis(1L-myo-inositol)-3,1'-phosphate 1-phosphate. CDP-1L-myo-inositol + 1D-myo-Inositol 3-phosphate <=> CMP + Bis(1L-myo-inositol)-3,1'-phosphate 1-phosphate (R09670, EC 2.7.8.34). Catalysed by 1L-myo-inositol 1-phosphate cytidylyltransferase / CDP-L-myo-inositol myo-inositolphosphotransferase: BD01_1626.
* myo-Inositol 4-phosphate => myo-Inositol. myo-Inositol 4-phosphate + H2O <=> myo-Inositol + Orthophosphate (R01186, EC 3.1.3.25). Catalysed by myo-inositol-1(or 4)-monophosphatase: BD01_1032.
* D-Glucose 6-phosphate <=> 1D-myo-Inositol 3-phosphate (R07324, EC 5.5.1.4). Catalysed by myo-inositol-1-phosphate synthase: BD01_1624.
